MapMan bin: Cell cycle organisation > germline development
Species: Zostera marina
Database: MapMan bin assignment (PLAZA 5.0)
Identifier: 13.7
Parent bin: Cell cycle organisation
Child terms with annotated genes: Cell cycle organisation > germline development > male germ cell division (3); Cell cycle organisation > germline development > gamete fusion (5); Cell cycle organisation > germline development > embryogenesis (4)

Cell cycle organisation > germline development > male germ cell division (3):
- Zosma03g01710
- Zosma06g18720
- Zosma06g18760

Cell cycle organisation > germline development > gamete fusion (5):
Zosma01g40020, Zosma02g11400, Zosma02g23010, Zosma03g21600, Zosma04g15820

Cell cycle organisation > germline development > embryogenesis (4):
Zosma03g36310 Zosma06g30590 Zosma06g18100 Zosma03g23920
